L-valine biosynthesis in Olsenella profusa F0195

Class: Amino-acid biosynthesis. Proteins placed by automatic annotation (unreviewed entries).

Sub-pathway: L-valine from pyruvate
Step 1 of 4: acetolactate synthase (EC 2.2.1.6). Genes: ilvB_1 (HMPREF1316_1405, U2TUG2), ilvB_2 (HMPREF1316_1408, U2TV95), ilvN (HMPREF1316_1406, U2V3U1)
  2 pyruvate + H(+) = (2S)-2-acetolactate + CO2 [RHEA:25249]
Step 2 of 4: ketol-acid reductoisomerase (NADP(+)) (EC 1.1.1.86); ketol-acid reductoisomerase [NAD(P)(+)] (EC 1.1.1.383). Genes: ilvC (HMPREF1316_1407, U2TUH1)
  (2R)-2,3-dihydroxy-3-methylbutanoate + NADP(+) = (2S)-2-acetolactate + NADPH + H(+) [RHEA:22068]
  (2R,3R)-2,3-dihydroxy-3-methylpentanoate + NADP(+) = (S)-2-ethyl-2-hydroxy-3-oxobutanoate + NADPH + H(+) [RHEA:13493]
Step 3 of 4: dihydroxy-acid dehydratase (EC 4.2.1.9). Genes: ilvD (HMPREF1316_1410, U2TAB0)
  (2R)-2,3-dihydroxy-3-methylbutanoate = 3-methyl-2-oxobutanoate + H2O [RHEA:24809]
  (2R,3R)-2,3-dihydroxy-3-methylpentanoate = (S)-3-methyl-2-oxopentanoate + H2O [RHEA:27694]
Step 4 of 4: branched-chain-amino-acid transaminase (EC 2.6.1.42). Genes: ilvE (HMPREF1316_1132, U2VDP8)
  L-leucine + 2-oxoglutarate = 4-methyl-2-oxopentanoate + L-glutamate [RHEA:18321]
  L-isoleucine + 2-oxoglutarate = (S)-3-methyl-2-oxopentanoate + L-glutamate [RHEA:24801]
  L-valine + 2-oxoglutarate = 3-methyl-2-oxobutanoate + L-glutamate [RHEA:24813]
